# Vitamin B6 metabolism - Methanolobus mangrovi
KEGG pathway mmav00750
Organism: Methanolobus mangrovi (Prokaryotes > Archaea > Methanobacteriota > Methanolobus)
Derived from the reference map by orthology, which does not show that the pathway is active here.
Class: Metabolism > Metabolism of cofactors and vitamins

[Reactions]
  D-Ribose 5-phosphate + D-Glyceraldehyde 3-phosphate + L-Glutamine => Pyridoxal phosphate. D-Ribose 5-phosphate + D-Glyceraldehyde 3-phosphate + L-Glutamine <=> Pyridoxal phosphate + L-Glutamate + 3 H2O + Orthophosphate (R10089, EC 4.3.3.6). Catalysed by pyridoxal 5'-phosphate synthase pdxS subunit: pdxS (RE476_02445); pyridoxal 5'-phosphate synthase pdxT subunit: pdxT (RE476_02440).
  O-Phospho-4-hydroxy-L-threonine => 4-Hydroxy-L-threonine. O-Phospho-4-hydroxy-L-threonine + H2O <=> 4-Hydroxy-L-threonine + Orthophosphate (R05086, EC 4.2.3.1). Catalysed by threonine synthase: thrC (RE476_07100).

[Compounds on the reference map, across all species]
Pyridoxal phosphate; L-Glutamine; D-Ribose 5-phosphate; D-Glyceraldehyde 3-phosphate; Succinate semialdehyde; Pyridoxal; Glycolaldehyde; D-Erythrose 4-phosphate; Pyridoxine; Pyridoxamine; Pyridoxine phosphate; Pyridoxamine phosphate; 4-Pyridoxate; 4-Pyridoxolactone; 2-(Acetamidomethylene)succinate; 3-Hydroxy-2-methylpyridine-5-carboxylate; 4-Phospho-D-erythronate; 2-(Hydroxymethyl)-4-oxobutanoate; 3-Hydroxy-2-methylpyridine-4,5-dicarboxylate; 2-(Hydroxymethyl)-3-(acetamidomethylene)succinate; 3-Hydroxy-4-hydroxymethyl-2-methylpyridine-5-carboxylate; 2-Methyl-3-hydroxy-5-formylpyridine-4-carboxylate; Isopyridoxal; 5-Pyridoxolactone; 2-Oxo-3-hydroxy-4-phosphobutanoate; O-Phospho-4-hydroxy-L-threonine; 4-Hydroxy-L-threonine; 2-Amino-3-oxo-4-phosphonooxybutyrate; 3-Amino-2-oxopropyl phosphate

[Modules complete in this genome]
  Pyridoxal phosphate biosynthesis, R5P + glyceraldehyde-3P + glutamine => pyridoxal-P (M00916)

[Related pathways]
  Glycolysis / Gluconeogenesis; Pentose phosphate pathway; Glyoxylate and dicarboxylate metabolism; Butanoate metabolism; Thiamine metabolism
